Organism: Calamus simplicifolius
Source: MapMan bin assignment (PLAZA 5.0)

Genes assigned to this bin (7):
CALSI_Maker00000484, CALSI_Maker00009327, CALSI_Maker00009332, CALSI_Maker00009631, CALSI_Maker00019793, CALSI_Maker00041858, CALSI_Maker00042475

MapMan bin: Cell cycle organisation > organelle division > mitochondrion and peroxisome division > peroxisomal fission factor (PEX11)
Identifier: 13.6.2.5
Parent bin: Cell cycle organisation > organelle division > mitochondrion and peroxisome division
